Organism: Fructilactobacillus florum 8D. Proteins placed by automatic annotation (unreviewed entries).

Member: beta-ketoacyl-[acyl-carrier-protein] synthase III (EC 2.3.1.180). Genes: fabH (B808_714, W9EL11)
  malonyl-[ACP] + acetyl-CoA + H(+) = 3-oxobutanoyl-[ACP] + CO2 + CoA [RHEA:12080]
Member: beta-ketoacyl-[acyl-carrier-protein] synthase I (EC 2.3.1.41); beta-ketoacyl-[acyl-carrier-protein] synthase II (EC 2.3.1.179). Genes: B808_717 (W9EGI6)
  a fatty acyl-[ACP] + malonyl-[ACP] + H(+) = a 3-oxoacyl-[ACP] + holo-[ACP] + CO2 [RHEA:22836]
  (9Z)-hexadecenoyl-[ACP] + malonyl-[ACP] + H(+) = 3-oxo-(11Z)-octadecenoyl-[ACP] + holo-[ACP] + CO2 [RHEA:55040]
Other members. Genes: B808_718 (W9EE51), acpP (B808_705, W9EH66), acpP (B808_971, W9EKJ8)

Pathway: fatty acid biosynthesis (lipid metabolism) in Fructilactobacillus florum 8D.
